Organism: Micromonospora globispora. Proteins placed by automatic annotation (unreviewed entries).

Sub-pathway: L-serine from 3-phospho-D-glycerate
Step 1 of 3: phosphoglycerate dehydrogenase (EC 1.1.1.95); 2-oxoglutarate reductase (EC 1.1.1.399). Genes: DLJ46_28615 (A0A317JTL2)
  (2R)-3-phosphoglycerate + NAD(+) = 3-phosphooxypyruvate + NADH + H(+) [RHEA:12641]
  (R)-2-hydroxyglutarate + NAD(+) = 2-oxoglutarate + NADH + H(+) [RHEA:49612]
Step 2 of 3: phosphoserine transaminase (EC 2.6.1.52). Genes: DLJ46_28280 (A0A317JUH1)
  O-phospho-L-serine + 2-oxoglutarate = 3-phosphooxypyruvate + L-glutamate [RHEA:14329]
  4-(phosphooxy)-L-threonine + 2-oxoglutarate = (R)-3-hydroxy-2-oxo-4-phosphooxybutanoate + L-glutamate [RHEA:16573]

Pathway: L-serine biosynthesis (amino-acid biosynthesis) in Micromonospora globispora.
